Organism: Chlamydomonas reinhardtii
Source: MapMan bin assignment (PLAZA 5.0)

Genes assigned to this bin (1):
- CHLRE_02g107300v5 (uncharacterized protein)

MapMan bin: Amino acid metabolism > biosynthesis > aspartate family > aspartate-derived amino acids > lysine > hydroxy-tetrahydrodihydrodipicolinate synthase
Identifier: 4.1.2.2.3.1
Parent bin: Amino acid metabolism > biosynthesis > aspartate family > aspartate-derived amino acids > lysine
